FAD biosynthesis in Eggerthella lenta DSM 2243

Class: Cofactor biosynthesis. Proteins placed by automatic annotation (unreviewed entries).

Sub-pathway: FAD from FMN
Step 1 of 1: FAD synthase (EC 2.7.7.2); riboflavin kinase (EC 2.7.1.26). Genes: Elen_1806 (C8WI30)
  FMN + ATP + H(+) = FAD + diphosphate [RHEA:17237]
  riboflavin + ATP = FMN + ADP + H(+) [RHEA:14357]
